Pathway: One carbon pool by folate - Mycobacterium marseillense
KEGG pathway mmal00670
Organism: Mycobacterium marseillense (Prokaryotes > Bacteria > Actinomycetota > Mycobacterium)
Derived from the reference map by orthology, which does not show that the pathway is active here.
Class: Metabolism > Metabolism of cofactors and vitamins

C1-unit interconversion, prokaryotes (module M00140, partly present):
Step 1: Tetrahydrofolate <=> 5,10-Methylenetetrahydrofolate. 5,10-Methylenetetrahydrofolate + Glycine + H2O <=> Tetrahydrofolate + L-Serine (R00945, EC 2.1.2.1). Catalysed by glycine hydroxymethyltransferase: CKJ54_05450.
Step 2: 5,10-Methylenetetrahydrofolate <=> 5,10-Methenyltetrahydrofolate. 5,10-Methylenetetrahydrofolate + NADP+ <=> 5,10-Methenyltetrahydrofolate + NADPH (R01220, EC 1.5.1.5). Catalysed by methylenetetrahydrofolate dehydrogenase (NADP+) / methenyltetrahydrofolate cyclohydrolase: CKJ54_20010.
Step 3: 5,10-Methenyltetrahydrofolate <=> 10-Formyltetrahydrofolate. 5,10-Methenyltetrahydrofolate + H2O <=> 10-Formyltetrahydrofolate + H+ (R01655, EC 3.5.4.9). Catalysed by methylenetetrahydrofolate dehydrogenase (NADP+) / methenyltetrahydrofolate cyclohydrolase: CKJ54_20010.
Step 4: 10-Formyltetrahydrofolate <=> Tetrahydrofolate. Reaction R00943. No gene is listed for this step.

Further reactions:
- 5-Methyltetrahydrofolate <=> Tetrahydrofolate. 5-Methyltetrahydrofolate + L-Homocysteine <=> Tetrahydrofolate + L-Methionine (R00946, EC 2.1.1.13). Catalysed by 5-methyltetrahydrofolate--homocysteine methyltransferase: CKJ54_10765.
- Tetrahydrofolate <=> 5,10-Methylenetetrahydrofolate. [Protein]-S8-aminomethyldihydrolipoyllysine + Tetrahydrofolate <=> Dihydrolipoylprotein + 5,10-Methylenetetrahydrofolate + Ammonia (R04125, EC 2.1.2.10). Catalysed by glycine cleavage system T protein (aminomethyltransferase): gcvT (CKJ54_10005).
- 5,10-Methylenetetrahydrofolate <=> Dihydrofolate. dUMP + 5,10-Methylenetetrahydrofolate <=> Dihydrofolate + dTMP (R02101, EC 2.1.1.45). Catalysed by thymidylate synthase: CKJ54_16290.
- Dihydrofolate <=> Tetrahydrofolate. Tetrahydrofolate + NAD+ <=> Dihydrofolate + NADH + H+ (R00936, EC 1.5.1.3). Catalysed by dihydrofolate reductase: CKJ54_16285.
- Dihydrofolate <=> Tetrahydrofolate. Tetrahydrofolate + NADP+ <=> Dihydrofolate + NADPH + H+ (R00939, EC 1.5.1.3). Catalysed by dihydrofolate reductase: CKJ54_16285.
- 5,10-Methylenetetrahydrofolate <=> Tetrahydrofolate. 5,10-Methylenetetrahydrofolate + dUMP + NADPH + H+ <=> Tetrahydrofolate + dTMP + NADP+ (R06613, EC 2.1.1.148). Catalysed by thymidylate synthase (FAD): thyX (CKJ54_16260).
- 5,10-Methenyltetrahydrofolate => Folinic acid. Folinic acid <=> 5,10-Methenyltetrahydrofolate + H2O (R02300, EC 2.1.2.10). Catalysed by glycine cleavage system T protein (aminomethyltransferase): gcvT.
- Folinic acid => 5,10-Methenyltetrahydrofolate. ATP + Folinic acid + H+ <=> ADP + Orthophosphate + 5,10-Methenyltetrahydrofolate (R02301, EC 6.3.3.2). Catalysed by 5-formyltetrahydrofolate cyclo-ligase: CKJ54_04825.
- 5,10-Methenyltetrahydrofolate => Tetrahydrofolate. 5'-Phosphoribosylglycinamide + 5,10-Methenyltetrahydrofolate + H2O <=> 5'-Phosphoribosyl-N-formylglycinamide + Tetrahydrofolate (R04326, EC 2.1.2.2). Catalysed by phosphoribosylglycinamide formyltransferase 1: CKJ54_04715.
- 10-Formyltetrahydrofolate => Tetrahydrofolate. L-Methionyl-tRNA + 10-Formyltetrahydrofolate <=> Tetrahydrofolate + N-Formylmethionyl-tRNA (R03940, EC 2.1.2.9). Catalysed by methionyl-tRNA formyltransferase: CKJ54_18865, CKJ54_14980.
- 10-Formyltetrahydrofolate <=> Tetrahydrofolate. 10-Formyltetrahydrofolate + 5'-Phosphoribosylglycinamide <=> Tetrahydrofolate + 5'-Phosphoribosyl-N-formylglycinamide (R04325, EC 2.1.2.2). Catalysed by phosphoribosylglycinamide formyltransferase 1: CKJ54_04715.
- 10-Formyltetrahydrofolate <=> Tetrahydrofolate. 10-Formyltetrahydrofolate + 1-(5'-Phosphoribosyl)-5-amino-4-imidazolecarboxamide <=> Tetrahydrofolate + 1-(5'-Phosphoribosyl)-5-formamido-4-imidazolecarboxamide (R04560, EC 2.1.2.3). Catalysed by phosphoribosylaminoimidazolecarboxamide formyltransferase / IMP cyclohydrolase: purH (CKJ54_04720).
- Folate => Tetrahydrofolate. Tetrahydrofolate + 2 NAD+ <=> Folate + 2 NADH + 2 H+ (R00937, EC 1.5.1.3). Catalysed by dihydrofolate reductase: CKJ54_16285.
- Folate => Tetrahydrofolate. Tetrahydrofolate + 2 NADP+ <=> Folate + 2 NADPH + 2 H+ (R00940, EC 1.5.1.3). Catalysed by dihydrofolate reductase: CKJ54_16285.
- Folate <=> Dihydrofolate. Dihydrofolate + NAD+ <=> Folate + NADH + H+ (R02235, EC 1.5.1.3). Catalysed by dihydrofolate reductase: CKJ54_16285.
- Folate <=> Dihydrofolate. Dihydrofolate + NADP+ <=> Folate + NADPH + H+ (R02236, EC 1.5.1.3). Catalysed by dihydrofolate reductase: CKJ54_16285.

Modules complete in this genome:
- Cysteine biosynthesis, homocysteine + serine => cysteine (M00338)
- Glycine cleavage system (M00621)
